MapMan bin: RNA biosynthesis > DNA-dependent RNA polymerase (Pol) complexes > Pol I-V shared regulatory components > subunit 6
Species: Marchantia polymorpha
Database: MapMan bin assignment (PLAZA 5.0)
Identifier: 15.1.6.4
Parent bin: RNA biosynthesis > DNA-dependent RNA polymerase (Pol) complexes > Pol I-V shared regulatory components

Genes assigned to this bin (1):
- Mapoly0001s0266
